Leishmaniasis - Rhinolophus hipposideros (lesser horseshoe bat)
KEGG pathway rhii05140
Organism: Rhinolophus hipposideros (lesser horseshoe bat) (Eukaryotes > Animals > Mammals > Chiroptera)
Derived from the reference map by orthology, which does not show that the pathway is active here.
Only part of this genome's gene assignments is listed here.
Class: Human Diseases > Infectious disease: parasitic

## Interactions and regulation (reference wiring, genes placed by orthology)
* Key: -> activation, -| inhibition, => induced expression, =| repressed expression, --- binding, -+- dissociation, ..> indirect effect, -/- lost interaction, ... state change.
* MYD88 -> IRAK4
* TAB1/TAB2 -> NFKBIB/NFKBIA (phosphorylation, indirect effect)
* NFKBIB/NFKBIA -+- NFKB1/RELA
* NFKB1/RELA => IL1B; IL12A/IL12B; TNF
* IL10 -| NOS2 (indirect effect)
* NOS2 -> Nitric oxide
* C3 --- ITGB2
* ITGB2 -> PTGS2 (indirect effect)
* PTGS2 -> Prostaglandin E2
* TGFB1/TGFB2/TGFB3 -| NOS2 (indirect effect)
* FCGR1A/LOC308487471 -> MAPK13/MAPK14/MAPK12; PTGS2 (indirect effect)
* MAPK13/MAPK14/MAPK12 => NOS2; IL12A/IL12B
* N-Acylsphingosine -| PRKCB
* N-Acylsphingosine -| MAPK1/MAPK3 (indirect effect)
* PRKCB -> NCF2
* PRKCB -> MAPK1/MAPK3 (phosphorylation)
* NCF2 -+- the complex of CYBB + CYBA
* MAPK1/MAPK3 -> ELK1 (phosphorylation)
* ELK1 => FOS
* IFNG --- the complex of IFNGR1 + IFNGR2
* the complex of IFNGR1 + IFNGR2 --- JAK1/JAK2
* JAK1/JAK2 -> STAT1 (phosphorylation)
* STAT1 => NOS2; IL12A/IL12B

## Genes
* NFKB1 (308496654): nuclear factor NF-kappa-B p105 subunit [K02580]
* NFKBIB (308490246): NF-kappa-B inhibitor beta [K02581]
* TNF (308492144): tumor necrosis factor superfamily, member 2 [K03156]
* C3 (308508757): complement component 3 [K03990]
* MAPK1 (308492400): mitogen-activated protein kinase 1/3 [K04371; EC 2.7.11.24]
* MAPK3 (308493891): mitogen-activated protein kinase 1/3 [K04371; EC 2.7.11.24]
* ELK1 (308494664): ETS domain-containing protein Elk-1 [K04375]
* FOS (308497349): proto-oncogene protein c-fos [K04379]
* TAB1 (308501591): TAK1-binding protein 1 [K04403]
* TAB2 (308496290): TAK1-binding protein 2 [K04404]
* MAPK13 (308495952): p38 MAP kinase [K04441; EC 2.7.11.24]
* MAPK14 (308495953): p38 MAP kinase [K04441; EC 2.7.11.24]
* MAPK12 (308501737): p38 MAP kinase [K04441; EC 2.7.11.24]
* JAK2 (308505255): Janus kinase 2 [K04447; EC 2.7.10.2]
* IL1B (308506043): interleukin 1 beta [K04519]
* IFNG (308502196): interferon gamma [K04687]
* MYD88 (308507387): myeloid differentiation primary response protein MyD88 [K04729]
* IRAK4 (308502265): interleukin-1 receptor-associated kinase 4 [K04733; EC 2.7.11.1]
* NFKBIA (308497343): NF-kappa-B inhibitor alpha [K04734]
* RELA (308504232): transcription factor p65 [K04735]
* IFNGR1 (308495860): interferon gamma receptor 1 [K05132]
* IFNGR2 (308504966): interferon gamma receptor 2 [K05133]
* IL12A (308489118): interleukin 12A [K05406]
* IL12B (308491651): interleukin 12B [K05425]
* IL10 (308487550): interleukin 10 [K05443]
* ITGB1 (308510531): integrin beta 1 [K05719]
* LOC308487471 (308487471): low affinity immunoglobulin gamma Fc receptor III [K06463]
* ITGB2 (308488181): integrin beta 2 [K06464]
* ITGA4 (308499130): integrin alpha 4 [K06483]
* FCGR1A (308487440): high affinity immunoglobulin gamma Fc receptor I [K06498]
* CYBA (308489597): cytochrome b-245, alpha polypeptide [K08009]
* NCF2 (308487912): neutrophil cytosolic factor 2 [K08010]
* JAK1 (308500692): Janus kinase 1 [K11217; EC 2.7.10.2]
* STAT1 (308499117): signal transducer and activator of transcription 1 [K11220]
* PTGS2 (308487573): prostaglandin-endoperoxide synthase 2 [K11987; EC 1.14.99.1]
* NOS2 (308488308): nitric-oxide synthase, inducible [K13241; EC 1.14.13.39]
* TGFB1 (308490146): transforming growth factor beta-1 [K13375]
* TGFB2 (308493298): transforming growth factor beta-2 [K13376]
* TGFB3 (308497375): transforming growth factor beta-3 [K13377]
* PRKCB (308493456): classical protein kinase C beta type [K19662; EC 2.7.11.13]
* CYBB (308494742): NADPH oxidase 2 [K21421; EC 1.-.-.-]
